Heparin biosynthesis in Phasianus colchicus

Class: Glycan metabolism. Proteins placed by automatic annotation (unreviewed entries).

Member: heparosan-N-sulfate-glucuronate 5-epimerase (EC 5.1.3.17). Genes: GLCE (A0A669PC10)
  [heparosan-N-sulfate](n) = [heparan-N-sulfate](n) [RHEA:20197]
Member: [heparan sulfate]-glucosamine N-sulfotransferase (EC 2.8.2.8). Genes: NDST1 (A0A669QD22)
  alpha-D-glucosaminyl-[heparan sulfate](n) + 3'-phosphoadenylyl sulfate = N-sulfo-alpha-D-glucosaminyl-[heparan sulfate](n) + adenosine 3',5'-bisphosphate + 2 H(+) [RHEA:21980]
Other members. Genes: LOC116231250 (A0A669PX73), NDST2 (A0A669PYK9), ENSPCLG00000010834.1 (A0A669Q4C2)
